A KEGG organism pathway
Organism: Shinella zoogloeoides (Prokaryotes > Bacteria > Alphaproteobacteria > Shinella)
The steps and any description are KEGG's general ones. This genome's genes are matched to them by orthology.

[Reaction sequence 1]
1) Phosphoenolpyruvate + D-Erythrose 4-phosphate => 2-Dehydro-3-deoxy-D-arabino-heptonate 7-phosphate. Phosphoenolpyruvate + D-Erythrose 4-phosphate + H2O <=> 2-Dehydro-3-deoxy-D-arabino-heptonate 7-phosphate + Orthophosphate (R01826, EC 2.5.1.54). Catalysed by 3-deoxy-7-phosphoheptulonate synthase: K8M09_09135.
2) 2-Dehydro-3-deoxy-D-arabino-heptonate 7-phosphate => 3-Dehydroquinate. 2-Dehydro-3-deoxy-D-arabino-heptonate 7-phosphate <=> 3-Dehydroquinate + Orthophosphate (R03083, EC 4.2.3.4). Catalysed by 3-dehydroquinate synthase: aroB (K8M09_15300).
3) 3-Dehydroquinate <=> 3-Dehydroshikimate. 3-Dehydroquinate <=> 3-Dehydroshikimate + H2O (R03084, EC 4.2.1.10). Catalysed by 3-dehydroquinate dehydratase II: aroQ (K8M09_06535).
4) 3-Dehydroshikimate <=> Shikimate. Shikimate + NADP+ <=> 3-Dehydroshikimate + NADPH + H+ (R02413, EC 1.1.1.25). Catalysed by shikimate dehydrogenase: K8M09_17310.
5) Shikimate => Shikimate 3-phosphate. ATP + Shikimate <=> ADP + Shikimate 3-phosphate (R02412, EC 2.7.1.71). Catalysed by shikimate kinase: K8M09_15295.
6) Shikimate 3-phosphate <=> 5-O-(1-Carboxyvinyl)-3-phosphoshikimate. Phosphoenolpyruvate + Shikimate 3-phosphate <=> Orthophosphate + 5-O-(1-Carboxyvinyl)-3-phosphoshikimate (R03460, EC 2.5.1.19). Catalysed by 3-phosphoshikimate 1-carboxyvinyltransferase: aroA (K8M09_01735).
7) 5-O-(1-Carboxyvinyl)-3-phosphoshikimate => Chorismate. 5-O-(1-Carboxyvinyl)-3-phosphoshikimate <=> Chorismate + Orthophosphate (R01714, EC 4.2.3.5). Catalysed by chorismate synthase: aroC (K8M09_03685).

[Reaction sequence 2]
1) Chorismate => Anthranilate. Chorismate + Ammonia <=> Anthranilate + Pyruvate + H2O (R00985, EC 4.1.3.27). Catalysed by anthranilate synthase: K8M09_11755. Alternatively: Chorismate + L-Glutamine <=> Anthranilate + Pyruvate + L-Glutamate (R00986, EC 4.1.3.27). Catalysed by anthranilate synthase: K8M09_11755.
2) Anthranilate <=> N-(5-Phospho-D-ribosyl)anthranilate. N-(5-Phospho-D-ribosyl)anthranilate + Diphosphate <=> Anthranilate + 5-Phospho-alpha-D-ribose 1-diphosphate (R01073, EC 2.4.2.18). Catalysed by anthranilate phosphoribosyltransferase: trpD (K8M09_07925).
3) N-(5-Phospho-D-ribosyl)anthranilate <=> 1-(2-Carboxyphenylamino)-1-deoxy-D-ribulose 5-phosphate (R03509, EC 5.3.1.24). Catalysed by phosphoribosylanthranilate isomerase: K8M09_17435.
4) 1-(2-Carboxyphenylamino)-1-deoxy-D-ribulose 5-phosphate <=> Indoleglycerol phosphate. 1-(2-Carboxyphenylamino)-1-deoxy-D-ribulose 5-phosphate <=> Indoleglycerol phosphate + CO2 + H2O (R03508, EC 4.1.1.48). Catalysed by indole-3-glycerol phosphate synthase: trpC (K8M09_07920).
5) Indoleglycerol phosphate <=> L-Tryptophan. L-Serine + Indoleglycerol phosphate <=> L-Tryptophan + D-Glyceraldehyde 3-phosphate + H2O (R02722, EC 4.2.1.20). Catalysed by tryptophan synthase alpha chain: trpA (K8M09_17445); tryptophan synthase beta chain: trpB (K8M09_17440).

[Reaction sequence 3]
1) Chorismate <=> Prephenate (R01715, EC 5.4.99.5). Catalysed by chorismate mutase: K8M09_16255.
2) Prephenate => Phenylpyruvate. Prephenate <=> Phenylpyruvate + H2O + CO2 (R01373, EC 4.2.1.51). Catalysed by prephenate dehydratase: K8M09_01515.
3) Phenylpyruvate <=> L-Phenylalanine. L-Phenylalanine + 2-Oxoglutarate <=> Phenylpyruvate + L-Glutamate (R00694, EC 2.6.1.1, 2.6.1.57, 2.6.1.9). Catalysed by aspartate aminotransferase: K8M09_11405, K8M09_16625; histidinol-phosphate aminotransferase: K8M09_04840, hisC (K8M09_16150), hisC (K8M09_22390); aromatic-amino-acid transaminase: K8M09_19090.

[Reaction sequence 4]
1) Chorismate <=> Prephenate. Reaction R01715 (K8M09_16255), as in step 1 of reaction sequence 3.
2) Prephenate => L-Arogenate. Oxaloacetate + L-Arogenate <=> L-Aspartate + Prephenate (R01731, EC 2.6.1.57). Catalysed by aromatic-amino-acid transaminase: K8M09_19090.
3) L-Arogenate => L-Tyrosine. L-Arogenate + NAD+ <=> L-Tyrosine + CO2 + NADH + H+ (R00732, EC 1.3.1.43). Catalysed by cyclohexadieny/prephenate dehydrogenase: K8M09_15365.

[Reaction sequence 5]
1) Chorismate <=> Prephenate. Reaction R01715 (K8M09_16255), as in step 1 of reaction sequence 3.
2) Prephenate <=> 3-(4-Hydroxyphenyl)pyruvate. Prephenate + NAD+ <=> 3-(4-Hydroxyphenyl)pyruvate + CO2 + NADH + H+ (R01728, EC 1.3.1.12). Catalysed by cyclohexadieny/prephenate dehydrogenase: K8M09_15365.
3) 3-(4-Hydroxyphenyl)pyruvate <=> L-Tyrosine. L-Tyrosine + 2-Oxoglutarate <=> 3-(4-Hydroxyphenyl)pyruvate + L-Glutamate (R00734, EC 2.6.1.1, 2.6.1.57, 2.6.1.9). Catalysed by aspartate aminotransferase: K8M09_11405, K8M09_16625; histidinol-phosphate aminotransferase: K8M09_04840, hisC; aromatic-amino-acid transaminase: K8M09_19090.

[Further reactions]
- L-Arogenate => L-Phenylalanine. L-Arogenate <=> L-Phenylalanine + H2O + CO2 (R00691, EC 4.2.1.51). Catalysed by prephenate dehydratase: K8M09_01515.
- Indoleglycerol phosphate <=> Indole. Indoleglycerol phosphate <=> Indole + D-Glyceraldehyde 3-phosphate (R02340, EC 4.2.1.20). Catalysed by tryptophan synthase alpha chain: trpA; tryptophan synthase beta chain: trpB.
- Indole => L-Tryptophan. L-Serine + Indole <=> L-Tryptophan + H2O (R00674, EC 4.2.1.20). Catalysed by tryptophan synthase alpha chain: trpA; tryptophan synthase beta chain: trpB.

[Compounds on the reference map, across all species]
Phosphoenolpyruvate; L-Tryptophan; L-Phenylalanine; L-Tyrosine; Anthranilate; 5-Phospho-alpha-D-ribose 1-diphosphate; Phenylpyruvate; 3,4-Dihydroxybenzoate; Chorismate; Prephenate; D-Erythrose 4-phosphate; Quinate; D-Fructose 1,6-bisphosphate; L-Aspartate 4-semialdehyde; Indole; Shikimate; 3-Hydroxybenzoate; L-Arogenate; 3-Dehydroquinate; D-Fructose 1-phosphate; 3-(4-Hydroxyphenyl)pyruvate; 5-O-(1-Carboxyvinyl)-3-phosphoshikimate; 1-(2-Carboxyphenylamino)-1-deoxy-D-ribulose 5-phosphate; 3-Dehydroshikimate; Shikimate 3-phosphate; Indoleglycerol phosphate; N-(5-Phospho-D-ribosyl)anthranilate; 2-Dehydro-3-deoxy-D-arabino-heptonate 7-phosphate; 6-Deoxy-5-ketofructose 1-phosphate; 2-Amino-3,7-dideoxy-D-threo-hept-6-ulosonic acid; L-Homophenylalanine; 2-Oxo-4-phenylbutyric acid; 2-Benzylmalic acid; 3-Benzylmalic acid; (4R,5R)-4,5-Dihydroxycyclohexa-1(6),2-diene-1-carboxylate

Name of this pathway: Phenylalanine, tyrosine and tryptophan biosynthesis - Shinella zoogloeoides
KEGG pathway szo00400
Class: Metabolism > Amino acid metabolism

[Modules complete in this genome]
- Shikimate pathway, phosphoenolpyruvate + erythrose-4P => chorismate (M00022)
- Tryptophan biosynthesis, chorismate => tryptophan (M00023)
- Phenylalanine biosynthesis, chorismate => phenylpyruvate => phenylalanine (M00024)
- Tyrosine biosynthesis, chorismate => arogenate => tyrosine (M00040)

[Related pathways]
- Glycolysis / Gluconeogenesis; Pentose phosphate pathway; Ubiquinone and other terpenoid-quinone biosynthesis; Tyrosine metabolism; Phenylalanine metabolism; Benzoate degradation; Tryptophan metabolism; Carbon fixation by Calvin cycle; Folate biosynthesis
